Protein modification > glycosylation > N-linked glycosylation > dolichol-phosphate biosynthesis > dehydro-dolichyl diphosphate synthase (DPS)
Ananas comosus, MapMan bin assignment (PLAZA 5.0)

Identifier: 18.1.1.1.2
Parent bin: Protein modification > glycosylation > N-linked glycosylation > dolichol-phosphate biosynthesis

Genes assigned to this bin (1):
- LOC109719538 (dehydrodolichyl diphosphate synthase 2-like)
